Organism: Cyanidioschyzon merolae
Source: MapMan bin assignment (Mercator4 X4, Ensembl Plants 39)

Genes assigned to this bin (1):
- CYME_CMQ395C (26S proteasome regulatory subunit RPN9)

MapMan bin: Protein degradation > 26S proteasome > regulatory particle > non-ATPase subunits > RPN9 regulatory component
Identifier: 19.2.2.2.8
Parent bin: Protein degradation > 26S proteasome > regulatory particle > non-ATPase subunits
